Biotin biosynthesis in Thiomicrospira aerophila AL3

Class: Cofactor biosynthesis. Proteins placed by automatic annotation (unreviewed entries).

Sub-pathway: 7,8-diaminononanoate from 8-amino-7-oxononanoate (SAM route)
Step 1 of 1: adenosylmethionine--8-amino-7-oxononanoate transaminase (EC 2.6.1.62). Genes: bioA (THIAE_00660, W0DT53)
  (8S)-8-amino-7-oxononanoate + S-adenosyl-L-methionine = S-adenosyl-4-methylsulfanyl-2-oxobutanoate + (7R,8S)-7,8-diammoniononanoate [RHEA:16861]

Sub-pathway: biotin from 7,8-diaminononanoate
Step 1 of 2: dethiobiotin synthase (EC 6.3.3.3). Genes: bioD (THIAE_00600, W0DU92)
  (7R,8S)-7,8-diammoniononanoate + CO2 + ATP = (4R,5S)-dethiobiotin + ADP + phosphate + 3 H(+) [RHEA:15805]
Step 2 of 2: biotin synthase (EC 2.8.1.6). Genes: bioB (THIAE_10000, W0DYH5)
  (4R,5S)-dethiobiotin + (sulfur carrier)-SH + 2 reduced [2Fe-2S]-[ferredoxin] + 2 S-adenosyl-L-methionine = (sulfur carrier)-H + biotin + 2 5'-deoxyadenosine + 2 L-methionine + 2 oxidized [2Fe-2S]-[ferredoxin] [RHEA:22060]

Not placed at a step:
Member: malonyl-[acyl-carrier protein] O-methyltransferase (EC 2.1.1.197). Genes: bioC (THIAE_09975, W0DYH0)
  malonyl-[ACP] + S-adenosyl-L-methionine = malonyl-[ACP] methyl ester + S-adenosyl-L-homocysteine [RHEA:17105]
Member: 8-amino-7-oxononanoate synthase (EC 2.3.1.47). Genes: bioF (THIAE_09995, W0DXN4)
  6-carboxyhexanoyl-[ACP] + L-alanine + H(+) = (8S)-8-amino-7-oxononanoate + holo-[ACP] + CO2 [RHEA:42288]
